Organism: Velazquezella soli. Proteins placed by automatic annotation (unreviewed entries).

Member: aldose 1-epimerase (EC 5.1.3.3). Genes: F4695_002171 (A0A7X0JLC9)
  alpha-D-glucose = beta-D-glucose [RHEA:10264]

Pathway: hexose metabolism (carbohydrate metabolism) in Velazquezella soli.
